Desulfosarcina ovata 28bB2T

Carbohydrate-active enzymes of this genome, by CAZy family (locus or protein name [GenBank protein]).
Taxonomy ID: 83564
Lineage: cellular organisms; Bacteria; Pseudomonadati; Thermodesulfobacteriota; Desulfobacteria; Desulfobacterales; Desulfosarcinaceae; Desulfosarcina
Glycoside Hydrolases (GH) in 33 proteins; GlycosylTransferases (GT) in 84 proteins; Polysaccharide Lyases (PL) in 2 proteins; Carbohydrate Esterases (CE) in 3 proteins; Auxiliary Activitys (AA) in 2 proteins; Carbohydrate-Binding Modules (CBM) in 15 proteins

GH3 (1): DSCO28_30790 [BBO82513.1]
GH5 (1): DSCO28_35680 [BBO83002.1]
GH13 (3): DSCO28_19350 (GtfA) [BBO81369.1]; DSCO28_06220 [BBO80056.1]; DSCO28_28320 [BBO82266.1]
GH13+GHnc (1): DSCO28_53760 [BBO84810.1]
GH17 (1): DSCO28_12370 [BBO80671.1]
GH17+GT2 (1): DSCO28_12710 (Ndvb_1) [BBO80705.1]
GH23 (8): DSCO28_03980 (MltF) [BBO79832.1]; DSCO28_02350 [BBO79669.1]; DSCO28_49290 [BBO84363.1]; DSCO28_42700 [BBO83704.1]; DSCO28_36550 [BBO83089.1]; DSCO28_65920 [BBO86026.1]; DSCO28_46760 (fragment) [BBO84110.1]; DSCO28_56960 [BBO85130.1]
GH23+CBM50 (2): DSCO28_05840 [BBO80018.1]; DSCO28_33800 [BBO82814.1]
GH23+CBM50+CBM50+CBM50 (1): DSCO28_60930 [BBO85527.1]
GH59+CBM32+CBM32+CBM32 (1): DSCO28_33500 [BBO82784.1]
GH102 (1): DSCO28_45910 [BBO84025.1]
GH103 (1): DSCO28_36330 [BBO83067.1]
GH130 (4): DSCO28_14430 [BBO80877.1]; DSCO28_36930 [BBO83127.1]; DSCO28_14420 [BBO80876.1]; DSCO28_36920 [BBO83126.1]
GH158 (1): DSCO28_12720 [BBO80706.1]
GH171 (1): DSCO28_01130 [BBO79547.1]
GH178 (1): DSCO28_41190 [BBO83553.1]
GT1 (5): DSCO28_71600 [BBO86594.1]; DSCO28_71560 [BBO86590.1]; DSCO28_18650 (fragment) [BBO81299.1]; DSCO28_21640 [BBO81598.1]; DSCO28_18640 (fragment) [BBO81298.1]
GT2 (23): DSCO28_04160 [BBO79850.1]; DSCO28_00810 [BBO79515.1]; DSCO28_00720 (fragment) [BBO79506.1]; DSCO28_03480 (fragment) [BBO79782.1]; DSCO28_03210 [BBO79755.1]; DSCO28_00690 [BBO79503.1]; DSCO28_69220 [BBO86356.1]; DSCO28_33390 [BBO82773.1]; DSCO28_39010 [BBO83335.1]; DSCO28_55600 [BBO84994.1]; DSCO28_08290 [BBO80263.1]; DSCO28_18700 [BBO81304.1]; DSCO28_11490 [BBO80583.1]; DSCO28_33830 [BBO82817.1]; DSCO28_08250 (Rfbg_1) [BBO80259.1]; DSCO28_40750 [BBO83509.1]; DSCO28_18690 [BBO81303.1]; DSCO28_11480 [BBO80582.1]; DSCO28_18780 [BBO81312.1]; DSCO28_33120 [BBO82746.1]; DSCO28_55580 [BBO84992.1]; DSCO28_08910 [BBO80325.1]; DSCO28_33110 [BBO82745.1]
GT2+GT2 (1): DSCO28_04130 [BBO79847.1]
GT4 (26): DSCO28_00710 [BBO79505.1]; DSCO28_03440 (fragment) [BBO79778.1]; DSCO28_00700 (fragment) [BBO79504.1]; DSCO28_71580 [BBO86592.1]; DSCO28_72490 [BBO86683.1]; DSCO28_71570 (RedB) [BBO86591.1]; DSCO28_11450 (WaaG) [BBO80579.1]; DSCO28_33270 [BBO82761.1]; DSCO28_08900 [BBO80324.1]; DSCO28_64280 [BBO85862.1]; DSCO28_64800 [BBO85914.1]; DSCO28_14450 [BBO80879.1]; DSCO28_08270 [BBO80261.1]; DSCO28_19360 (SpS) [BBO81370.1]; DSCO28_23810 [BBO81815.1]; DSCO28_33130 [BBO82747.1]; DSCO28_08870 [BBO80321.1]; DSCO28_11380 [BBO80572.1]; DSCO28_06210 [BBO80055.1]; DSCO28_36950 [BBO83129.1]; DSCO28_09190 [BBO80353.1]; DSCO28_33210 [BBO82755.1]; DSCO28_36940 (fragment) [BBO83128.1]; DSCO28_64300 [BBO85864.1]; DSCO28_14440 (fragment) [BBO80878.1]; DSCO28_33300 [BBO82764.1]
GT5 (5): DSCO28_53790 (Glga_2) [BBO84813.1]; DSCO28_32610 (fragment) [BBO82695.1]; DSCO28_14870 (Glga_1) [BBO80921.1]; DSCO28_66360 (Glga2_2) [BBO86070.1]; DSCO28_54770 (Glga2_1) [BBO84911.1]
GT9 (3): DSCO28_00730 (fragment) [BBO79507.1]; DSCO28_11440 (Rfaf_1) [BBO80578.1]; DSCO28_11550 (Rfaf_2) [BBO80589.1]
GT19 (1): DSCO28_19560 (LpxB) [BBO81390.1]
GT25 (1): DSCO28_21840 [BBO81618.1]
GT26 (2): DSCO28_08920 [BBO80326.1]; DSCO28_33280 (WecG) [BBO82762.1]
GT28 (1): DSCO28_35190 (MurG) [BBO82953.1]
GT30 (1): DSCO28_11790 (KdtA) [BBO80613.1]
GT35 (2): DSCO28_53780 [BBO84812.1]; DSCO28_21560 (GlgP) [BBO81590.1]
GT41 (1): DSCO28_03430 [BBO79777.1]
GT51 (5): DSCO28_64830 [BBO85917.1]; DSCO28_53540 (MrcB) [BBO84788.1]; DSCO28_45540 [BBO83988.1]; DSCO28_20050 (MtgA) [BBO81439.1]; DSCO28_44240 [BBO83858.1]
GT74+GT2+GT2 (1): DSCO28_03510 [BBO79785.1]
GT81 (1): DSCO28_06260 [BBO80060.1]
GT84+GH189+GH94 (1): DSCO28_37570 (Ndvb_2) [BBO83191.1]
GT119 (2): DSCO28_62120 (RodA) [BBO85646.1]; DSCO28_35200 (FtsW) [BBO82954.1]
PLnc (2): DSCO28_33180 [BBO82752.1]; DSCO28_08890 [BBO80323.1]
CE1 (1): DSCO28_65080 [BBO85942.1]
CE4 (1): DSCO28_21860 [BBO81620.1]
CE11 (1): DSCO28_57280 (LpxC) [BBO85162.1]
AA18 (2): DSCO28_19990 [BBO81433.1]; DSCO28_13080 [BBO80742.1]
CBM32 (1): DSCO28_33220 [BBO82756.1]
CBM32+CBM32 (1): DSCO28_33070 [BBO82741.1]
CBM32+CBM32+CBM32 (1): DSCO28_33080 [BBO82742.1]
CBM32+CBM32+CBM32+CBM32 (1): DSCO28_33330 [BBO82767.1]
CBM32+CBM32+CBM32+CBM32+CBM32 (1): DSCO28_33450 [BBO82779.1]
CBM48 (1): DSCO28_58650 [BBO85299.1]
CBM48+GH13 (1): DSCO28_53810 [BBO84815.1]
CBM50 (2): DSCO28_01430 [BBO79577.1]; DSCO28_22530 [BBO81687.1]
CBM50+CBM50 (1): DSCO28_02370 [BBO79671.1]
CBM96+CBM96 (1): DSCO28_58500 [BBO85284.1]